Pyridoxal 5'-phosphate biosynthesis in Macrococcus hajekii

Class: Cofactor biosynthesis. Proteins placed by automatic annotation (unreviewed entries).

Member: pyridoxal 5'-phosphate synthase (glutamine hydrolyzing) (EC 4.3.3.6). Genes: pdxS (ERX37_10270, A0A4R6BI19)
  aldehydo-D-ribose 5-phosphate + D-glyceraldehyde 3-phosphate + L-glutamine = pyridoxal 5'-phosphate + L-glutamate + phosphate + 3 H2O + H(+) [RHEA:31507]
Member: pyridoxal 5'-phosphate synthase (glutamine hydrolyzing) (EC 4.3.3.6); glutaminase (EC 3.5.1.2). Genes: pdxT (ERX37_10265, A0A4R6BIF0)
  aldehydo-D-ribose 5-phosphate + D-glyceraldehyde 3-phosphate + L-glutamine = pyridoxal 5'-phosphate + L-glutamate + phosphate + 3 H2O + H(+) [RHEA:31507]
  L-glutamine + H2O = L-glutamate + NH4(+) [RHEA:15889]
